Ribosome - Cryobacterium sp. LW097
KEGG pathway cry03010
Organism: Cryobacterium sp. LW097 (Prokaryotes > Bacteria > Actinomycetota > Cryobacterium)
Derived from the reference map by orthology, which does not show that the pathway is active here.
Class: Genetic Information Processing > Translation

## Genes
- B7495_00640: 16S ribosomal RNA [K01977]
- B7495_03245: 16S ribosomal RNA [K01977]
- B7495_05895: 16S ribosomal RNA [K01977]
- B7495_00645: 23S ribosomal RNA [K01980]
- B7495_03250: 23S ribosomal RNA [K01980]
- B7495_05900: 23S ribosomal RNA [K01980]
- rrf (B7495_00650): 5S ribosomal RNA [K01985]
- rrf (B7495_03255): 5S ribosomal RNA [K01985]
- rrf (B7495_05905): 5S ribosomal RNA [K01985]
- rrf (B7495_05910): 5S ribosomal RNA [K01985]
- B7495_08885: 30S ribosomal protein S1 [K02945]
- rpsB (B7495_10145): 30S ribosomal protein S2 [K02967]
- B7495_14335: 30S ribosomal protein S3 [K02982]
- B7495_09190: 30S ribosomal protein S4 [K02986]
- B7495_14285: 30S ribosomal protein S5 [K02988]
- B7495_17750: 30S ribosomal protein S6 [K02990]
- B7495_14460: 30S ribosomal protein S7 [K02992]
- rpsH (B7495_14300): 30S ribosomal protein S8 [K02994]
- B7495_14155: 30S ribosomal protein S9 [K02996]
- B7495_14370: 30S ribosomal protein S10 [K02946]
- B7495_14185: 30S ribosomal protein S11 [K02948]
- B7495_14465: 30S ribosomal protein S12 [K02950]
- B7495_14190: 30S ribosomal protein S13 [K02952]
- B7495_17580: 30S ribosomal protein S14 [K02954]
- B7495_05495: 30S ribosomal protein S15 [K02956]
- B7495_10245: 30S ribosomal protein S16 [K02959]
- B7495_14320: 30S ribosomal protein S17 [K02961]
- rpsR (B7495_17740): 30S ribosomal protein S18 [K02963]
- B7495_14345: 30S ribosomal protein S19 [K02965]
- B7495_07925: 30S ribosomal protein S20 [K02968]
- B7495_01450: 50S ribosomal protein L1 [K02863]
- B7495_14350: 50S ribosomal protein L2 [K02886]
- B7495_14365: 50S ribosomal protein L3 [K02906]
- B7495_14360: 50S ribosomal protein L4 [K02926]
- B7495_14305: 50S ribosomal protein L5 [K02931]
- B7495_14295: 50S ribosomal protein L6 [K02933]
- B7495_17735: 50S ribosomal protein L9 [K02939]
- B7495_01590: 50S ribosomal protein L10 [K02864]
- rplK (B7495_01445): 50S ribosomal protein L11 [K02867]
- B7495_01595: 50S ribosomal protein L7/L12 [K02935]
- B7495_14160: 50S ribosomal protein L13 [K02871]
- B7495_14315: 50S ribosomal protein L14 [K02874]
- B7495_14275: 50S ribosomal protein L15 [K02876]
- B7495_14330: 50S ribosomal protein L16 [K02878]
- B7495_14175: 50S ribosomal protein L17 [K02879]
- B7495_14290: 50S ribosomal protein L18 [K02881]
- B7495_10215: 50S ribosomal protein L19 [K02884]
- B7495_05795: 50S ribosomal protein L20 [K02887]
- rplU (B7495_09600): 50S ribosomal protein L21 [K02888]
- B7495_14340: 50S ribosomal protein L22 [K02890]
- B7495_14355: 50S ribosomal protein L23 [K02892]
- B7495_14310: 50S ribosomal protein L24 [K02895]
- B7495_11770: 50S ribosomal protein L25/general stress protein Ctc [K02897]
- B7495_09595: 50S ribosomal protein L27 [K02899]
- rpmB (B7495_17590): 50S ribosomal protein L28 [K02902]
- B7495_14325: 50S ribosomal protein L29 [K02904]
- B7495_14280: 50S ribosomal protein L30 [K02907]
- B7495_08705: 50S ribosomal protein L31 [K02909]
- rpmF (B7495_10365): 50S ribosomal protein L32 [K02911]
- rpmG (B7495_17585): 50S ribosomal protein L33 [K02913]
- B7495_17830: 50S ribosomal protein L34 [K02914]
- B7495_05790: 50S ribosomal protein L35 [K02916]
- B7495_01815: 50S ribosomal protein L36 [K02919]
- B7495_14195: 50S ribosomal protein L36 [K02919]
- B7495_14935: 50S ribosomal protein L36 [K02919]
